Glycerol degradation via glycerol kinase pathway in Phaeodactylibacter luteus

Class: Polyol metabolism. Proteins placed by automatic annotation (unreviewed entries).

Sub-pathway: sn-glycerol 3-phosphate from glycerol
Step 1 of 1: glycerol kinase (EC 2.7.1.30). Genes: glpK (FRY97_14480, A0A5C6RJN6)
  glycerol + ATP = sn-glycerol 3-phosphate + ADP + H(+) [RHEA:21644]
